Organism: Setaria viridis

Inferred computationally, by protein orthology, from the curated rice pathway; names of forms and residue numbers follow that pathway's proteins.

Steps (the source gives no order):

Step 1: Localization of SPL13
Inputs: Homologues of SPL13 [cytosol]
Outputs: Homologues of SPL13 [nucleoplasm]
Where:
  Homologues of SPL13 = any of LOC117841934, LOC117846312

Step 2: Localization of SPL14
Inputs: LOC117860437 [cytosol]
Outputs: LOC117860437 [nucleoplasm]

Step 3: Localization of SPL16
Inputs: LOC117862225 [cytosol]
Outputs: LOC117862225 [nucleoplasm]

Step 4: Localization of GRF6
Inputs: LOC117839715 [cytosol]
Outputs: LOC117839715 [nucleoplasm]

Step 5: GGC2:RGB1 complex formation
Inputs: LOC117838913 [plasma membrane] + LOC117862203 [cytosol]
Outputs: RGB1-GGC2 complex [plasma membrane]
Where:
  RGB1-GGC2 complex = complex of LOC117838913, LOC117862203

Step 6: Formation of RGB1-GS3 complex
Inputs: LOC117836447 + LOC117838913
Outputs: RGB1-GS3 complex
Compartment: plasma membrane
Where:
  RGB1-GS3 complex = complex of LOC117836447, LOC117838913

Genes (sub-pathways included) (95): LOC117833102, LOC117833436, LOC117834165, LOC117835693, LOC117836362, LOC117836447, LOC117836688, LOC117836863, LOC117837414, LOC117837631, LOC117837783, LOC117837799, LOC117838651, LOC117838913, LOC117838933, LOC117838999, LOC117839064, LOC117839119, LOC117839226, LOC117839715, LOC117840200, LOC117840332, LOC117840501, LOC117840520, LOC117840552, LOC117840962, LOC117841458, LOC117841575, LOC117841592, LOC117841714, LOC117841934, LOC117842035, LOC117842087, LOC117846077, LOC117846312, LOC117846374, LOC117846972, LOC117847103, LOC117847417, LOC117848053, LOC117848250, LOC117848271, LOC117848344, LOC117848354, LOC117848474, LOC117848786, LOC117849547, LOC117849553, LOC117849590, LOC117850501, LOC117850642, LOC117850721, LOC117851034, LOC117851213, LOC117851997, LOC117852269, LOC117852829, LOC117852872, LOC117853006, LOC117853136, LOC117853870, LOC117853970, LOC117854019, LOC117854096, LOC117854797, LOC117855543, LOC117855930, LOC117856018, LOC117856616, LOC117856795, LOC117857230, LOC117857344, LOC117857739, LOC117857805, LOC117857829, LOC117858156, LOC117858511, LOC117858573, LOC117858974, LOC117859523, LOC117859646, LOC117860437, LOC117860442, LOC117860519, LOC117860659, LOC117862203, LOC117862225, LOC117862587, LOC117863410, LOC117863438, LOC117864077, LOC117864978, LOC117866341, LOC117866418, LOC117866481

Pathway: Regulation of seed size
Plant Reactome R-SVI-9035605

Parent pathway: Seed development
Sub-pathways:
- Brassinosteroid signaling
- Auxin signalling